L-glutamine degradation I

Organism: Brachypodium distachyon
Source: BrachypodiumCyc table of 20230103 (computationally predicted pathway/genome database)

Reaction steps:
1. L-glutamine + H2O => L-glutamate + ammonia + H+ (EC 3.5.1.38, 3.5.1.2; GLUTAMIN-RXN)
   enzyme: glutamin-(asparagin-)ase, encoded by Bradi1g19080, Bradi1g34070, Bradi1g67700, Bradi2g17192, Bradi2g46670, Bradi1g59870, Bradi1g74300, Bradi2g41480, Bradi3g05360, Bradi3g20590, Bradi2g14730, Bradi2g15810, Bradi2g43640, Bradi2g45390, Bradi4g04870, Bradi1g65540, Bradi2g21050, Bradi2g41675, Bradi4g03827, Bradi4g45010, Bradi1g13490, Bradi3g20890, Bradi5g00860, Bradi5g00891, Bradi1g03260, Bradi1g67240, Bradi5g12580, Bradi4g16830, Bradi4g17046, Bradi4g17052, Bradi5g23667
   enzyme: glutaminase, encoded by Bradi1g72950, Bradi3g02840

Genes (33): Bradi1g19080, Bradi1g34070, Bradi1g67700, Bradi2g17192, Bradi2g46670, Bradi1g59870, Bradi1g72950, Bradi1g74300, Bradi3g02840, Bradi2g41480, Bradi3g05360, Bradi3g20590, Bradi2g14730, Bradi2g15810, Bradi2g43640, Bradi2g45390, Bradi4g04870, Bradi1g65540, Bradi2g21050, Bradi2g41675, Bradi4g03827, Bradi4g45010, Bradi1g13490, Bradi3g20890, Bradi5g00860, Bradi5g00891, Bradi1g03260, Bradi1g67240, Bradi5g12580, Bradi4g16830, Bradi4g17046, Bradi4g17052, Bradi5g23667

Identifier: GLUTAMINDEG-PWY
Pathway class: L-glutamine Degradation
Linked pathways: L-glutamate -> L-glutamate degradation II
Evidence in the reference record: experimental

Summary (from the reference record of this pathway):
General Background

L-glutamine is the amino group donor for many cellular biosynthetic reactions and serves as a storage reservoir of ammonia, playing an important role in nitrogen metabolism. In eukaryotes, L-glutamine is converted to L-glutamate by glutaminase, the enzyme responsible for L-glutamine catabolism. In plants, bacteria, and archaea, L-glutamine can also be converted to L-glutamate by the reversible glutamate synthase reaction, also known as GOGAT for glutamine: α-oxoglutarate aminotransferase (see pathway glutamine degradation II). [Voet04, Gottschalk86]

About This Pathway

Wild-type Escherichia coli K-12 grows only poorly on L-glutamine as the sole source of carbon, although mutants that gain the ability to utilize L-glutamine can be isolated easily [PMID 6115851]. In contrast, L-glutamine supports rapid growth as the sole source of nitrogen, although growth is biphasic with a transition in mid-log phase [PMID 12218022]. No mutants unable to utilize L-glutamine as the sole source of nitrogen have been identified.

Two enzymes able to degrade L-glutamine, glutaminase and glutaminase B, were purified from Escherichia coli B; no mutants were identified at the time, and thus the identity of the genes encoding them has not been established. Recently, two genes encoding glutaminases with properties resembling those of glutaminase A and B have been identified in Escherichia coli K-12 [PMID 18459799]. Reviewed in Reitzer, L., Catabolism of Amino Acids and Related Compounds, Module 3.4.7 [ECOSAL].
